MapMan bin: Cytoskeleton organisation > actin and tubulin folding > Prefoldin co-chaperone complex > component PFD2
Species: Avicennia marina
Database: MapMan bin assignment (PLAZA 5.0)
Identifier: 20.3.2.2
Parent bin: Cytoskeleton organisation > actin and tubulin folding > Prefoldin co-chaperone complex

Genes assigned to this bin (1):
- MSTRG.24739
